Glycolate biosynthesis in Mixta theicola

Class: Organic acid metabolism. Proteins placed by automatic annotation (unreviewed entries).

Sub-pathway: glycolate from 2-phosphoglycolate
Step 1 of 1: phosphoglycolate phosphatase (EC 3.1.3.18). Genes: COO59_10435 (A0A2K1QA32)
  2-phosphoglycolate + H2O = glycolate + phosphate [RHEA:14369]
